Adenosylcobalamin biosynthesis in Buttiauxella agrestis ATCC 33320

Class: Cofactor biosynthesis. Proteins placed by automatic annotation (unreviewed entries).

Sub-pathway: cob(II)yrinate a,c-diamide from sirohydrochlorin (anaerobic route)
Step 6 of 10: cobalt-precorrin-5B (C(1))-methyltransferase (EC 2.1.1.195). Genes: cbiD (GBAG_2570, A0A085GBH7)
  Co-precorrin-5B + S-adenosyl-L-methionine = Co-precorrin-6A + S-adenosyl-L-homocysteine [RHEA:26285]
Step 10 of 10: cobyrinate a,c-diamide synthase (glutamine-hydrolyzing) (EC 6.3.5.11). Genes: cbiA (GBAG_2573, A0A085GBI0)
  cob(II)yrinate + 2 L-glutamine + 2 ATP + 2 H2O = cob(II)yrinate a,c diamide + 2 L-glutamate + 2 ADP + 2 phosphate + 2 H(+) [RHEA:26289]

Sub-pathway: adenosylcobalamin from cob(II)yrinate a,c-diamide
Step 2 of 7: corrinoid adenosyltransferase (EC 2.5.1.17). Genes: btuR (GBAG_2061, A0A085GDT0)
  2 cob(II)yrinate a,c diamide + reduced [electron-transfer flavoprotein] + 2 ATP = 2 adenosylcob(III)yrinate a,c-diamide + 2 triphosphate + oxidized [electron-transfer flavoprotein] + 3 H(+) [RHEA:11528]
  2 cob(II)alamin + reduced [electron-transfer flavoprotein] + 2 ATP = 2 adenosylcob(III)alamin + 2 triphosphate + oxidized [electron-transfer flavoprotein] + 3 H(+) [RHEA:28671]
Step 5 of 7: adenosylcobinamide-phosphate guanylyltransferase (EC 2.7.7.62); adenosylcobinamide kinase (EC 2.7.1.156). Genes: cobU (GBAG_2556, A0A085GBG3)
  adenosylcob(III)inamide phosphate + GTP + H(+) = adenosylcob(III)inamide-GDP + diphosphate [RHEA:22712]
  adenosylcob(III)inamide + ATP = adenosylcob(III)inamide phosphate + ADP + H(+) [RHEA:15769]
  adenosylcob(III)inamide + GTP = adenosylcob(III)inamide phosphate + GDP + H(+) [RHEA:15765]
Step 7 of 7: adenosylcobinamide-GDP ribazoletransferase (EC 2.7.8.26). Genes: cobS (GBAG_2555, A0A085GBG2)
  alpha-ribazole 5'-phosphate + adenosylcob(III)inamide-GDP = adenosylcob(III)alamin 5'-phosphate + GMP + H(+) [RHEA:23560]
  alpha-ribazole + adenosylcob(III)inamide-GDP = adenosylcob(III)alamin + GMP + H(+) [RHEA:16049]

Sub-pathway: precorrin-2 from uroporphyrinogen III
Step 1 of 1: uroporphyrinogen-III C-methyltransferase (EC 2.1.1.107); precorrin-2 dehydrogenase (EC 1.3.1.76); sirohydrochlorin ferrochelatase (EC 4.99.1.4). Genes: cysG (GBAG_3816, A0A085G1A3)
  uroporphyrinogen III + 2 S-adenosyl-L-methionine = precorrin-2 + 2 S-adenosyl-L-homocysteine + H(+) [RHEA:32459]
  precorrin-2 + NAD(+) = sirohydrochlorin + NADH + 2 H(+) [RHEA:15613]
  siroheme + 2 H(+) = sirohydrochlorin + Fe(2+) [RHEA:24360]

Not placed at a step:
Member: threonine-phosphate decarboxylase (EC 4.1.1.81). Genes: GBAG_1065 (A0A085GG57)
  O-phospho-L-threonine + H(+) = (R)-1-aminopropan-2-yl phosphate + CO2 [RHEA:11492]
Other members. Genes: cbiP (GBAG_2557, A0A085GBG4), cbiN (GBAG_2560, A0A085GBG7), cbiM (GBAG_2561, A0A085GBG8), cobI (GBAG_2562, A0A085GBG9), cobK (GBAG_2564, A0A085GBH1), cbiH (GBAG_2565, A0A085GBH2), cobM (GBAG_2567, A0A085GBH4), cbiT (GBAG_2568, A0A085GBH5), cbiE (GBAG_2569, A0A085GBH6), cbiC (GBAG_2571, A0A085GBH8), cbiB (GBAG_2572, A0A085GBH9)
